Tryptophan metabolism in Elusimicrobia bacterium UBA1436 (metagenomic species pangenome msp_1280)
Subsystem of Gut microbiome atlas model msp_1280, a genome-scale metabolic model of Elusimicrobia bacterium UBA1436 (metagenomic species pangenome msp_1280). It holds 3 reactions.
The model file names no subsystems; reactions are grouped by the subsystem or pathway that their identifiers have in BiGG, VMH, KEGG or MetaCyc, so a group may be only a fragment of its pathway.

reaction | equation | compartment | EC | gene rule | PMID
Indole-3-acetamide amidohydrolase | H2O + Indole-3-acetamide → NH3 + Indoleacetate | cytosol | 3.5.1.4 | - | -
S-Adenosyl-L-homocysteine:N-acetylserotonin O-methyltransferase | S-Adenosyl-L-methionine + N-Acetylserotonin → S-Adenosyl-homocysteine + H+ + Melatonin | cytosol | 2.1.1.4 | - | -
S-Adenosyl-L-methionine:N-acetylserotonin O-methyltransferase | S-Adenosyl-L-methionine + 5-Hydroxyindoleacetate → S-Adenosyl-homocysteine + H+ + 5-Methoxyindoleacetate | cytosol | 2.1.1.4 | - | -